pyridoxal 5'-phosphate biosynthesis II

Organism: Phaseolus vulgaris
Source: CommonbeanCyc enzyme list, placed on PMN pathways by enzyme name (computationally predicted pathway/genome database)

Identifier: PWY-6466
Synonyms: vitamin B6 biosynthesis
Pathway class: Vitamin B6 Biosynthesis
Linked pathways: pyridoxal 5'-phosphate -> 4-amino-2-methyl-5-diphosphomethylpyrimidine biosynthesis II; D-glyceraldehyde 3-phosphate -> Glycolysis; D-ribose 5-phosphate -> pentose phosphate pathway (non-oxidative branch); L-glutamine -> L-glutamine biosynthesis I
Evidence in the reference record: experimental
References: PMID 20919991, 15771487, 16157873, 19523954, 14764090, 12271461, 12649274, 9791124

Summary (from the reference record of this pathway):
Pyridoxal-5'-phosphate (PLP, vitamin B6) is an essential cofactor in all living systems [PMID 7748903]. It plays an important role in amino acid and carbohydrate metabolism and has also been implicated in singlet oxygen resistance [PMID 11701851]. Some anaerobic bacteria, such as E. coli, synthsize pyridoxal 5'-phosphate from D-erythrose-4-phosphate and 1-deoxy-D-xylulose 5-phosphate in a multistep pathway, as described in pyridoxal 5'-phosphate biosynthesis I in MetaCyc. However, most bacteria, as well as archaebacteria, fungi, and plants synthesize PLP in a single complex reaction, as described in here. The reaction is catalyzed by the pyridoxal 5'-phosphate synthase complex, a dimeric complex that includes two different subunits [PMID 16030023]. The glutamine hydrolase subunit (encoded by pdxT) catalyzes the hydrolysis of L-glutamine, producing L-glutamate and ammonia [PMID 14585832]. The ammonia is not released from the enzyme - instead, it is channeled to the active site of the synthase subunit (pdxS) by a 100Å tunnel. The synthase subunit (Pdx1, pdxS) condenses the ammonium with D-ribose-5-phosphate and D-glyceraldehyde-3-phosphate in a complex series of reactions and produces pyridoxal 5'-phosphate [PMID 18271580]. The purified proteins have been used in vitro in a reconstituted system [PMID 15771487], and a detailed model for the enzyme's mechanism has been suggested [PMID 17189272, 18271580, 18260082, 18516049].

Reactions in order:
1. aldehydo-D-ribose 5-phosphate + D-glyceraldehyde 3-phosphate + L-glutamine => H+ + pyridoxal 5'-phosphate + L-glutamate + phosphate + 3 H2O (EC 4.3.3.6; RXN-11322)
   enzyme: pyridoxal 5'-phosphate synthase, encoded by Phvul.010G001900, Phvul.006G171100

Genes (2): Phvul.010G001900, Phvul.006G171100
